# AA21G00280 targets

Organism: Aethionema arabicum
Source: PlantRegMap
Method: promoter motif matches that lie in conserved elements or pass the FunTFBS conservation filter

Targets with a functional binding site (FunTFBS) (27):
AA13G00006, AA14G00028, AA15G00026, AA17G00145, AA21G00104, AA21G00489, AA21G00553, AA29G00227, AA29G00260, AA30G00297, AA3165G00003, AA31G00108, AA31G00773, AA31G00774, AA31G00825, AA32G00353, AA39G00671, AA53G00913, AA53G01248, AA57G00390, AA668G00001, AA7G00042, AA8G00062, AA93G00065, AA9G00164,
AA9G00196, AA9G00197

Targets with a motif in a conserved element (254):
AA44G00381, AA8G00037, AA13G00012, AA15G00042, AA32G00597, AA10G00054, AA15G00149, AA32G01086, AA87G00095, AA31G00066, AA39G00384, AA31G00073, AA15G00135, AA129G00012, AA39G00123, AA15G00197, AA31G00135, AA57G00029, AA57G00114, AA54G00256, AA53G01401, AA61G00042, AA26G00384, AA13G00039, AA57G00355,
AA57G00010, AA57G00356, AA40G00350, AA31G00528, AA15G00297, AA7G00149, AA39G00105, AA284G00005, AA131G00033, AA32G00524, AA53G01166, AA102G00253, AA32G00175, AA38G00029, AA39G00158, AA13G00095, AA44G00474, AA38G00075, AA30G00144, AA8G00048, AA12G00051, AA42G00039, AA11G00085, AA35G00028, AA40G00113,
AA65G00106, AA36G00055, AA43G00102, AA60G00263, AA39G00102, AA44G00198, AA452G00006, AA30G00127, AA32G00323, AA61G00401, AA58G00023, AA29G00255, AA24G00031, AA61G00492, AA76G00011, AA6G00225, AA8G00324, AA44G00206, AA127G00016, AA26G00502, AA44G00547, AA87G00082, AA54G00412, AA6G00137, AA89G00016,
AA44G00382, AA31G00755, AA10G00055, AA114G00009, AA15G00122, AA44G00527, AA31G00216, AA31G00770, AA5G00249, AA4G00312, AA25G00160, AA105G00018, AA42G00009, AA96G00059, AA5G00207, AA33G00131, AA4G00128, AA115G00007, AA9G00106, AA29G00104, AA31G00599, AA60G00007, AA308G00001, AA19G00480, AA31G00345,
AA31G00542, AA57G00109, AA10G00470, AA123G00050, AA164G00007, AA9G00119, AA4G00180, AA6G00255, AA16G00084, AA87G00069, AA26G00357, AA44G00205, AA44G00686, AA30G00104, AA39G00385, AA53G00210, AA79G00032, AA102G00082, AA87G00356, AA32G00092, AA97G00008, AA25G00161, AA39G00150, AA21G00475, AA9G00053,
AA26G00674, AA32G00482, AA26G00721, AA57G00387, AA44G00679, AA8G00054, AA39G00680, AA53G00314, AA123G00106, AA53G00313, AA102G00219, AA2G00030, AA290G00007, AA54G00404, AA54G00384, AA9G00107, AA26G00669, AA2G00082, AA81G00064, AA44G00634, AA1638G00001, AA32G00205, AA24G00060, AA54G00063, AA5G00328,
AA23G00083, AA93G00013, AA64G00014, AA49G00047, AA131G00006, AA3G00193, AA32G00989, AA61G00239, AA61G00277, AA54G00204, AA21G00087, AA81G00044, AA32G00240, AA40G00484, AA21G00268, AA40G00566, AA30G00059, AA25G00095, AA5G00107, AA62G00018, AA61G00272, AA8G00049, AA15G00139, AA3G00105, AA90G00066,
AA44G00640, AA44G00146, AA10G00019, AA21G00293, AA61G00674, AA91G00010, AA23G00071, AA61G00687, AA61G00066, AA57G00036, AA128G00009, AA38G00068, AA44G00637, AA9G00076, AA60G00014, AA26G00585, AA57G00284, AA44G00636, AA1G00150, AA26G00577, AA75G00048, AA216G00006, AA21G00225, AA147G00001, AA224G00002,
AA53G01342, AA253G00004, AA53G00562, AA29G00106, AA1035G00001, AA54G00383, AA12G00040, AA15G00281, AA19G00419, AA44G00307, AA60G00165, AA224G00011, AA326G00006, AA19G00243, AA46G00206, AA2G00049, AA44G00638, AA39G00433, AA25G00060, AA406G00004, AA87G00141, AA16G00007, AA61G00067, AA46G00122, AA53G00714,
AA127G00015, AA15G00196, AA539G00002, AA13G00053, AA37G00193, AA61G00295, AA32G00550, AA40G00207, AA155G00001, AA33G00320, AA44G00331, AA2G00200, AA5G00072, AA10G00298, AA33G00344, AA39G00082, AA4G00176, AA16G00091, AA39G00046, AA89G00008, AA31G00605, AA40G00625, AA20G00033, AA44G00635, AA39G00662,
AA32G00076, AA57G00230, AA19G00296, AA57G00371
